Arginine and proline metabolism in Jiangella muralis DSM 45357
Subsystem of EMBL GEMs Jiangella muralis DSM 45357, a genome-scale metabolic model of Jiangella muralis DSM 45357. It holds 27 reactions and 34 genes.
The model file names no subsystems; reactions are grouped by the subsystem or pathway that their identifiers have in BiGG, VMH, KEGG or MetaCyc, so a group may be only a fragment of its pathway.

1. Acetylornithine deacetylase (ACODA), EC 3.5.1.16
   N2-Acetyl-L-ornithine + H2O -> Acetate + Ornithine  (cytosol)
   Genes: WP_053206579.1 or WP_083459080.1

2. Ornithine carbamoyltransferase (OCBT), EC 2.1.3.3
   Carbamoyl phosphate + Ornithine <-> L-Citrulline + H+ + Phosphate  (cytosol)
   Genes: WP_053205952.1

3. Argininosuccinate synthase (ARGSS), EC 6.3.4.5
   L-Aspartate + ATP + L-Citrulline -> AMP + N(omega)-(L-Arginino)succinate + H+ + Diphosphate  (cytosol)
   Genes: WP_053207256.1

4. Argininosuccinate lyase (ARGSL), EC 4.3.2.1
   N(omega)-(L-Arginino)succinate <-> L-Arginine + Fumarate  (cytosol)
   Genes: WP_053205950.1 or WP_053207256.1

5. Ornithine cyclodeaminase (ORNCD), EC 4.3.1.12
   Ornithine -> Ammonium + L-Proline  (cytosol)
   Genes: WP_053206052.1

6. Proline dehydrogenase (PROD2), EC 1.5.99.8
   FAD + L-Proline -> 1-Pyrroline-5-carboxylate + FADH2 + H+  (cytosol)
   Genes: WP_053203282.1 or WP_053206350.1

7. 1-pyrroline-5-carboxylate dehydrogenase (P5CD), EC 1.5.1.12
   1-Pyrroline-5-carboxylate + 2 H2O + NAD+ -> L-Glutamate + H+ + NADH  (cytosol)
   Genes: WP_053203282.1 or WP_053206461.1

8. N-acetylglutamate synthase (ACGS), EC 2.3.1.1
   Acetyl-CoA + L-Glutamate -> N-Acetyl-L-glutamate + CoA + H+  (cytosol)
   Genes: WP_053204771.1 or WP_053205955.1

9. Acetylglutamate kinase (ACGK), EC 2.7.2.8
   N-Acetyl-L-glutamate + ATP -> N-Acetyl-L-glutamyl 5-phosphate + ADP  (cytosol)
   Genes: WP_053205954.1

10. N-acetyl-g-glutamyl-phosphate reductase (AGPR), EC 1.2.1.38
   N-Acetyl-L-glutamate 5-semialdehyde + NADP+ + Phosphate <-> N-Acetyl-L-glutamyl 5-phosphate + H+ + NADPH  (cytosol)
   Genes: WP_053205956.1

11. Acetylornithine transaminase (ACOTA), EC 2.6.1.11
   N2-Acetyl-L-ornithine + 2-Oxoglutarate <-> N-Acetyl-L-glutamate 5-semialdehyde + L-Glutamate  (cytosol)
   Genes: WP_053205953.1

12. N-acetylornithine deacetylase (NACODA)
   N-Acetyl-L-glutamate 5-semialdehyde + H2O -> Acetate + L-Glutamate 5-semialdehyde  (cytosol)
   Genes: WP_083459080.1

13. L-glutamate 5-semialdehyde dehydratase (spontaneous) (G5SADs)
   L-Glutamate 5-semialdehyde -> 1-Pyrroline-5-carboxylate + H+ + H2O  (cytosol)
   Genes: none (spontaneous)

14. Pyrroline-5-carboxylate reductase (P5CR), EC 1.5.1.2
   1-Pyrroline-5-carboxylate + 2 H+ + NADPH -> NADP+ + L-Proline  (cytosol)
   Genes: WP_053206208.1

15. Pyrroline-5-carboxylate reductase(nadh) (P5CRx), EC 1.5.99.8
   1-Pyrroline-5-carboxylate + 2 H+ + NADH -> NAD+ + L-Proline  (cytosol)
   Genes: WP_053206208.1

16. Glutamate 5-kinase (GLU5K), EC 2.7.2.11
   ATP + L-Glutamate -> ADP + L-Glutamate 5-phosphate  (cytosol)
   Genes: WP_053207482.1

17. Glutamate-5-semialdehyde dehydrogenase (G5SD), EC 1.2.1.41
   L-Glutamate 5-phosphate + H+ + NADPH -> L-Glutamate 5-semialdehyde + NADP+ + Phosphate  (cytosol)
   Genes: WP_053207483.1

18. Glutamate 5 semialdehyde dehydrogenase (G5SD2), EC 1.2.1.41
   L-Glutamate 5-phosphate + H+ + NADH -> L-Glutamate 5-semialdehyde + NAD+ + Phosphate  (cytosol)
   Genes: WP_053207483.1

19. Ornithine transaminase (ORNTA), EC 2.6.1.13
   2-Oxoglutarate + Ornithine -> L-Glutamate + L-Glutamate 5-semialdehyde  (cytosol)
   Genes: WP_053204632.1

20. Agmatinase (AGMT), EC 3.5.3.11
   Agmatine + H2O -> Putrescine + Urea  (cytosol)
   Genes: WP_053206913.1

21. Putrescine Transaminase (PTRCTA), EC 2.6.1.82
   2-Oxoglutarate + Putrescine -> 4-Aminobutanal + L-Glutamate  (cytosol)
   Genes: WP_053204075.1

22. Aminobutyraldehyde dehydrogenase (ABUTD), EC 1.2.1.3
   4-Aminobutanal + H2O + NAD+ -> 4-Aminobutanoate + 2 H+ + NADH  (cytosol)
   Genes: WP_053204623.1 or WP_053207003.1

23. 4-aminobutyrate transaminase (ABTA), EC 2.6.1.19
   4-Aminobutanoate + 2-Oxoglutarate -> L-Glutamate + Succinic semialdehyde  (cytosol)
   Genes: WP_053202162.1 or WP_053204075.1 or WP_053204518.1 or WP_083459124.1 or WP_083459142.1

24. Succinate-semialdehyde dehydrogenase (NAD) (SSALx), EC 1.2.1.24
   H2O + NAD+ + Succinic semialdehyde -> 2 H+ + NADH + Succinate  (cytosol)
   Genes: WP_053206491.1

25. Succinate-semialdehyde dehydrogenase (NADP) (SSALy), EC 1.2.1.79
   H2O + NADP+ + Succinic semialdehyde -> 2 H+ + NADPH + Succinate  (cytosol)
   Genes: WP_053204099.1 or WP_053204161.1 or WP_053206491.1 or WP_053207802.1

26. Aminopeptidase (pro-gly) (AMPTASEPG)
   H2O + L-Prolinylglycine -> Glycine + L-Proline  (cytosol)
   Genes: WP_053202919.1 or WP_053206036.1

27. Carbamoyl-phosphate synthase (glutamine-hydrolysing) (CBPS), EC 6.3.5.5
   2 ATP + L-Glutamine + H2O + Bicarbonate -> 2 ADP + Carbamoyl phosphate + L-Glutamate + 2 H+ + Phosphate  (cytosol)
   Genes: WP_053202390.1 or WP_053202391.1